Organism: Spirodela polyrhiza
Source: MapMan bin assignment (PLAZA 5.0)

Cytosolic (19):
Spipo0G0009000, Spipo0G0086000, Spipo12G0040000, Spipo12G0044000, Spipo13G0052100, Spipo14G0015200, Spipo16G0033500, Spipo1G0040900, Spipo21G0032100, Spipo22G0037600, Spipo23G0007200, Spipo27G0016700, Spipo31G0000200, Spipo3G0048100, Spipo5G0014400, Spipo5G0047100, Spipo7G0066600, Spipo8G0039300, Spipo9G0033600

Methylglyoxal degradation (7):
Spipo14G0017300, Spipo16G0028600, Spipo1G0027000, Spipo22G0023500, Spipo2G0002900, Spipo4G0088000, Spipo7G0023900

MapMan bin: Cellular respiration > glycolysis
Identifier: 2.1
Parent bin: Cellular respiration
Child terms with annotated genes: Cellular respiration > glycolysis > cytosolic glycolysis (19); Cellular respiration > glycolysis > methylglyoxal degradation (7)
